Organism: Gossypium hirsutum
Source: MapMan bin assignment (PLAZA 5.0)

Phospholipid:sterol acyltransferase (2):
Gohir.A08G045700, Gohir.D08G056200

Acyl-CoA:cholesterol acyltransferase (16):
Gohir.D05G377300, Gohir.A04G011000, Gohir.D06G159800, Gohir.D01G071600, Gohir.A04G010700, Gohir.A04G011066, Gohir.D05G377132, Gohir.D05G377066, Gohir.A13G135700, Gohir.D05G377200, Gohir.A01G085250, Gohir.A04G010900, Gohir.D13G140100, Gohir.A06G153160, Gohir.A08G055700, Gohir.D08G065000

MapMan bin: Lipid metabolism > phytosterol biosynthesis > phytosterol esterification
Identifier: 5.5.4
Parent bin: Lipid metabolism > phytosterol biosynthesis
Child terms with annotated genes: Lipid metabolism > phytosterol biosynthesis > phytosterol esterification > phospholipid:sterol acyltransferase (2); Lipid metabolism > phytosterol biosynthesis > phytosterol esterification > acyl-CoA:cholesterol acyltransferase (16)
